Heme O biosynthesis in Fischerella thermalis JSC-11

Class: Porphyrin-containing compound metabolism. Proteins placed by automatic annotation (unreviewed entries).

Sub-pathway: heme O from protoheme
Step 1 of 1: heme o synthase (EC 2.5.1.141). Genes: ctaB (FJSC11DRAFT_0851, G6FPS1), ctaB (FJSC11DRAFT_3887, G6FYD8)
  heme b + (2E,6E)-farnesyl diphosphate + H2O = Fe(II)-heme o + diphosphate [RHEA:28070]
